MapMan bin: Lipid metabolism > glycerolipid biosynthesis > triacylglycerol > acyl-CoA:diacylglycerol acyltransferase activities
Species: Triticum aestivum
Database: MapMan bin assignment (PLAZA 5.0)
Identifier: 5.2.3.1
Parent bin: Lipid metabolism > glycerolipid biosynthesis > triacylglycerol
Child terms with annotated genes: Lipid metabolism > glycerolipid biosynthesis > triacylglycerol > acyl-CoA:diacylglycerol acyltransferase activities > acyl-CoA:diacylglycerol acyltransferase (DGAT1) (6); Lipid metabolism > glycerolipid biosynthesis > triacylglycerol > acyl-CoA:diacylglycerol acyltransferase activities > acyl-CoA:diacylglycerol acyltransferase (DGAT2) (10); Lipid metabolism > glycerolipid biosynthesis > triacylglycerol > acyl-CoA:diacylglycerol acyltransferase activities > cytosolic acyl-CoA:diacylglycerol acyltransferase (DGAT3) (3)

Lipid metabolism > glycerolipid biosynthesis > triacylglycerol > acyl-CoA:diacylglycerol acyltransferase activities > acyl-CoA:diacylglycerol acyltransferase (DGAT1) (6):
LOC123148010, LOC123115703, LOC123180788, LOC123160017, LOC123166926, LOC123041784

Lipid metabolism > glycerolipid biosynthesis > triacylglycerol > acyl-CoA:diacylglycerol acyltransferase activities > acyl-CoA:diacylglycerol acyltransferase (DGAT2) (10):
LOC123183300, LOC123145273, LOC123083431, TraesCS6B03G0880300, LOC123170625, LOC123160850, LOC123168385, LOC123150693, TraesCS7A03G0070000, LOC123128175

Lipid metabolism > glycerolipid biosynthesis > triacylglycerol > acyl-CoA:diacylglycerol acyltransferase activities > cytosolic acyl-CoA:diacylglycerol acyltransferase (DGAT3) (3):
- LOC123190489 (diacylglycerol O-acyltransferase 3)
- LOC123180350 (diacylglycerol O-acyltransferase 3)
- LOC123110872 (diacylglycerol O-acyltransferase 3)
